Phosphonate and phosphinate metabolism - Hippoglossus stenolepis (Pacific halibut)
KEGG pathway hsp00440
Organism: Hippoglossus stenolepis (Pacific halibut) (Eukaryotes > Animals > Fishes > other Teleostei)
The steps and any description are KEGG's general ones. This genome's genes are matched to them by orthology.
Class: Metabolism > Metabolism of other amino acids

Natural products containing carbon-phosphorous bonds, so-called C-P compounds, are derivatives of phosphonate and phosphinate with substitution of alkyl group for hydrogen of phosphorus-hydrogen bonds. C-P compounds have been found in many organisms, but only protists and bacteria, mostly Actinobacteria, have biosynthetic capacity. A common reaction in the biosynthetic pathway is C-P bond forming reaction from phosphoenolpyruvate (PEP) to phosphonopyruvate (PnPy) catalyzed by PEP phosphomutase. 2-Aminoethylphosphonate (AEP) is the most abundant C-P compound in the natural world. AEP derivatives include phosphonoprotein, phosphonoglycan, and phosphonolipid. Other known C-P compounds are bioactive substances used in medicine (antibiotics) and agriculture (herbicide) such as fosfomycin, FR-33289, rhizocticin, and bialaphos.

Reactions:
- 2-Aminoethylphosphonate => CMP-2-aminoethylphosphonate. CTP + 2-Aminoethylphosphonate <=> Diphosphate + CMP-2-aminoethylphosphonate (R04247, EC 2.7.7.14). Catalysed by ethanolamine-phosphate cytidylyltransferase: pcyt2 (118121799), 118122807.
- CMP-2-aminoethylphosphonate => Diacylglyceryl-2-aminoethylphosphonate. CMP-2-aminoethylphosphonate + 1,2-Diacyl-sn-glycerol <=> CMP + Diacylglyceryl-2-aminoethylphosphonate (R04920, EC 2.7.8.1). Catalysed by ethanolaminephosphotransferase: selenoi (118099193); choline/ethanolamine phosphotransferase: cept1b (118104736).
- N-Trimethyl-2-aminoethylphosphonate => CMP-N-trimethyl-2-aminoethylphosphonate. CTP + N-Trimethyl-2-aminoethylphosphonate <=> Diphosphate + CMP-N-trimethyl-2-aminoethylphosphonate (R02590, EC 2.7.7.15). Catalysed by choline-phosphate cytidylyltransferase: 118098377, pcyt1aa (118118227), 118122180.
- CMP-N-trimethyl-2-aminoethylphosphonate => Diacylglyceryl-N-trimethyl-2-aminoethylphosphonate. CMP-N-trimethyl-2-aminoethylphosphonate + 1,2-Diacyl-sn-glycerol <=> CMP + Diacylglyceryl-N-trimethyl-2-aminoethylphosphonate (R04922, EC 2.7.8.2). Catalysed by diacylglycerol cholinephosphotransferase: chpt1 (118101280); choline/ethanolamine phosphotransferase: cept1b.

Compounds on the reference map, across all species:
Pyruvate; Acetate; Glycine; Formate; Phosphoenolpyruvate; Acetaldehyde; D-Ribose 5-phosphate; D-Ribose 1,5-bisphosphate; Methane; 3-Phosphonopyruvate; Phosphonoacetaldehyde; 2-Aminoethylphosphonate; L-Phosphinothricin; 2-Amino-3-phosphonopropanoate; CMP-2-aminoethylphosphonate; CMP-N-trimethyl-2-aminoethylphosphonate; Diacylglyceryl-2-aminoethylphosphonate; Diacylglyceryl-N-trimethyl-2-aminoethylphosphonate; Lipophosphonoglycan; (2-Amino-1-hydroxyethyl)phosphonate; N-Monomethyl-2-aminoethylphosphonate; N-Dimethyl-2-aminoethylphosphonate; Ceramide 2-aminoethylphosphonate; Phosphonoacetate; Ciliatocholate; 1-Carboxyvinyl carboxyphosphonate; 3-(Hydrohydroxyphosphoryl)pyruvate; 2-Hydroxyethylphosphonate; Hydroxymethylphosphonate; Phosphonoformate; Bialaphos; N-Trimethyl-2-aminoethylphosphonate; Rhizocticin B; 2-Oxo-4-phosphonobutanoate; FR 900098; Formylphosphonate; Rhizocticin A; Phosphonoformyl-CMP; 2-Phosphinomethylmalate; Deamino-alpha-keto-demethylphosphinothricin; N-Acetyldemethylphosphinothricin; N-Acetyldemethylphosphinothricin tripeptide; N-Acetylbialaphos; N-Acetylphosphinothricin; Rhizocticin C; Rhizocticin D; Demethylphosphinothricin; Methylphosphonate; alpha-D-Ribose 1-methylphosphonate 5-triphosphate; alpha-D-Ribose 1-methylphosphonate 5-phosphate; alpha-D-Ribose 1,2-cyclic phosphate 5-phosphate; D-Ribose 2,5-bisphosphate; 3-Phosphinomethylmalate; 2-Acetamidoethylphosphonate; N-Ethylacetamide; (R)-2-(Phosphonomethyl)malate; (1R)-(2-Amino-1-hydroxyethyl)phosphonate

Related pathways:
- Glycolysis / Gluconeogenesis; Pentose phosphate pathway; Glycine, serine and threonine metabolism
